Organism: Solanum tuberosum
Source: MapMan bin assignment (Mercator4 v7, UniTato)

Eukaryote-shared glyoxalase system (2):
Soltu.DM.11G022410, Soltu.DM.06G012040

2 (4):
Soltu.DM.08G015370, Soltu.DM.12G025200, Soltu.DM.06G014170, Soltu.DM.02G020230

Glutathione-independent glyoxalase *(GLY-III) (1):
Soltu.DM.02G020900

MapMan bin: Cellular respiration > glycolysis > methylglyoxal/glyoxal degradation
Identifier: 2.1.2
Parent bin: Cellular respiration > glycolysis
Child terms with annotated genes: Cellular respiration > glycolysis > methylglyoxal/glyoxal degradation > eukaryote-shared glyoxalase system (2); 2 > 1 > 2 > 2 (4); Cellular respiration > glycolysis > methylglyoxal/glyoxal degradation > glutathione-independent glyoxalase *(GLY-III) (1)
